Organism: Zea mays B73
Source: MaizeGDB_E2P2_B73 E2P2 pathway table (computationally predicted pathway/genome database)

Reaction steps:
1. coenzyme A + propanoate + ATP => propanoyl-CoA + diphosphate + AMP (EC 6.2.1.17)
   enzyme: propionate--CoA ligase, encoded by Zm00001eb311650
2. propanoyl-CoA + an oxidized electron-transfer flavoprotein + H+ => acryloyl-CoA + a reduced electron-transfer flavoprotein (EC 1.3.8.1)
   no enzyme is linked to this step in the database
3. acryloyl-CoA + H2O <=> 3-hydroxypropanoyl-CoA (EC 4.2.1.116)
   no enzyme is linked to this step in the database
4. 3-hydroxypropanoyl-CoA + H2O => H+ + 3-hydroxypropanoate + coenzyme A (EC 3.1.2.4)
   enzyme: 3-hydroxyisobutyryl-CoA hydrolase, encoded by Zm00001eb023080, Zm00001eb116060, Zm00001eb116170, Zm00001eb153460, Zm00001eb318240, Zm00001eb385980, Zm00001eb409740
5. 3-hydroxypropanoate + NAD+ => 3-oxopropanoate + NADH + H+ (EC 1.1.1.59)
   no enzyme is linked to this step in the database
6. 3-oxopropanoate + L-alanine => β-alanine + pyruvate (EC 2.6.1.18)
   no enzyme is linked to this step in the database

Genes (8): Zm00001eb311650, Zm00001eb023080, Zm00001eb116060, Zm00001eb116170, Zm00001eb153460, Zm00001eb318240, Zm00001eb385980, Zm00001eb409740

The pathway described above is: β-alanine biosynthesis II

Identifier: PWY-3941
Synonyms: β-alanine biosynthesis from proprionate
Pathway class: β Alanine Biosynthesis
Evidence in the reference record: curator inference

Summary (from the reference record of this pathway):
General information: The existence of a biosynthetic pathway from propionate leading to the formation of β-alanine has been shown to exist in bacteria and plants [PMID 13905315]. In several plants, the synthesis of β-alanine from propionate has been shown by radiotracer ([14C]-propionate) experiments [PMID 13905315]. The exact intermediate steps of the biosynthesis are uncertain and almost no enzyme information is available for this pathway at the time of this review.
